Pathway: Glycolysis / Gluconeogenesis - Metamycoplasma phocicerebrale
KEGG pathway mphc00010
Organism: Metamycoplasma phocicerebrale (Prokaryotes > Bacteria > Mycoplasmatota > Metamycoplasma)
Derived from the reference map by orthology, which does not show that the pathway is active here.
Class: Metabolism > Carbohydrate metabolism

[Glycolysis, core module involving three-carbon compounds (module M00002, complete in this genome)]
1. Glycerone phosphate <=> D-Glyceraldehyde 3-phosphate. D-Glyceraldehyde 3-phosphate <=> Glycerone phosphate (R01015, EC 5.3.1.1). Catalysed by triosephosphate isomerase (TIM): DMC14_002025.
2. D-Glyceraldehyde 3-phosphate <=> 3-Phospho-D-glyceroyl phosphate. D-Glyceraldehyde 3-phosphate + Orthophosphate + NAD+ <=> 3-Phospho-D-glyceroyl phosphate + NADH + H+ (R01061, EC 1.2.1.12). Catalysed by glyceraldehyde 3-phosphate dehydrogenase (phosphorylating): gap (DMC14_002945).
3. 3-Phospho-D-glyceroyl phosphate <=> 3-Phospho-D-glycerate. ATP + 3-Phospho-D-glycerate <=> ADP + 3-Phospho-D-glyceroyl phosphate (R01512, EC 2.7.2.3). Catalysed by phosphoglycerate kinase: DMC14_000355.
4. 3-Phospho-D-glycerate <=> 2-Phospho-D-glycerate. 2-Phospho-D-glycerate <=> 3-Phospho-D-glycerate (R01518, EC 5.4.2.12). Catalysed by 2,3-bisphosphoglycerate-independent phosphoglycerate mutase: DMC14_000610.
5. 2-Phospho-D-glycerate <=> Phosphoenolpyruvate. 2-Phospho-D-glycerate <=> Phosphoenolpyruvate + H2O (R00658, EC 4.2.1.11). Catalysed by enolase 1/2/3: DMC14_003225.
6. Phosphoenolpyruvate => Pyruvate. ATP + Pyruvate <=> ADP + Phosphoenolpyruvate (R00200, EC 2.7.1.40). Catalysed by pyruvate kinase: pyk (DMC14_002815).

[Glycolysis (Embden-Meyerhof pathway), glucose => pyruvate (module M00001, partly present)]
1. alpha-D-Glucose => alpha-D-Glucose 6-phosphate. Reaction R01786 or R02189 or R09085. No gene is listed for this step.
2. alpha-D-Glucose 6-phosphate <=> D-Fructose 6-phosphate (R13199, EC 5.3.1.9). Catalysed by glucose-6-phosphate isomerase: DMC14_001495.
3. D-Fructose 6-phosphate => D-Fructose 1,6-bisphosphate. Reaction R00756 or R05805. No gene is listed for this step.
4. D-Fructose 1,6-bisphosphate <=> Glycerone phosphate + D-Glyceraldehyde 3-phosphate (R01068, EC 4.1.2.13). Catalysed by fructose-bisphosphate aldolase, class II: DMC14_001365.
5. Glycerone phosphate <=> D-Glyceraldehyde 3-phosphate. Reaction R01015 (DMC14_002025), as in step 1 of module M00002.
6. D-Glyceraldehyde 3-phosphate <=> 3-Phospho-D-glyceroyl phosphate. Reaction R01061 (gap), as in step 2 of module M00002.
7. 3-Phospho-D-glyceroyl phosphate <=> 3-Phospho-D-glycerate. Reaction R01512 (DMC14_000355), as in step 3 of module M00002.
8. 3-Phospho-D-glycerate <=> 2-Phospho-D-glycerate. Reaction R01518 (DMC14_000610), as in step 4 of module M00002.
9. 2-Phospho-D-glycerate <=> Phosphoenolpyruvate. Reaction R00658 (DMC14_003225), as in step 5 of module M00002.
10. Phosphoenolpyruvate => Pyruvate. Reaction R00200 (pyk), as in step 6 of module M00002.

[Further reactions]
- alpha-D-Glucose 6-phosphate <=> beta-D-Glucose 6-phosphate (R02739, EC 5.3.1.9). Catalysed by glucose-6-phosphate isomerase: DMC14_001495.
- alpha-D-Glucose 6-phosphate <=> beta-D-Fructose 6-phosphate (R02740, EC 5.3.1.9). Catalysed by glucose-6-phosphate isomerase: DMC14_001495.
- (S)-Lactate <=> Pyruvate. (S)-Lactate + NAD+ <=> Pyruvate + NADH + H+ (R00703, EC 1.1.1.27). Catalysed by L-lactate dehydrogenase: DMC14_001490.
- Ethanol <=> Acetaldehyde. Ethanol + NAD+ <=> Acetaldehyde + NADH + H+ (R00754, EC 1.1.1.1). Catalysed by alcohol dehydrogenase, propanol-preferring: adhP (DMC14_001195).

[Modules complete in this genome]
- Glycolysis, core module involving three-carbon compounds (M00002)
